Menaquinone biosynthesis in Dietzia lutea

Class: Quinol/quinone metabolism. Proteins placed by automatic annotation (unreviewed entries).

Sub-pathway: menaquinol from 1,4-dihydroxy-2-naphthoate
Step 1 of 2: 1,4-dihydroxy-2-naphthoate polyprenyltransferase (EC 2.5.1.74). Genes: menA (A6035_12140, A0A2S1R926)
  an all-trans-polyprenyl diphosphate + 1,4-dihydroxy-2-naphthoate + H(+) = a 2-demethylmenaquinol + CO2 + diphosphate [RHEA:26478]
Step 2 of 2: demethylmenaquinone methyltransferase (EC 2.1.1.163). Genes: menG (A6035_12075, A0A2S1RCE6)
  a 2-demethylmenaquinol + S-adenosyl-L-methionine = a menaquinol + S-adenosyl-L-homocysteine + H(+) [RHEA:42640]

Not placed at a step:
Member: o-succinylbenzoate synthase (EC 4.2.1.113). Genes: menC (A6035_12125, A0A2S1R915)
  (1R,6R)-6-hydroxy-2-succinyl-cyclohexa-2,4-diene-1-carboxylate = 2-succinylbenzoate + H2O [RHEA:10196]
Member: 1,4-dihydroxy-2-naphthoyl-CoA synthase (EC 4.1.3.36). Genes: menB (A6035_12130, A0A2S1R918)
  2-succinylbenzoyl-CoA + H(+) = 1,4-dihydroxy-2-naphthoyl-CoA + H2O [RHEA:26562]
